A KEGG organism pathway
Organism: Chelonia mydas (green sea turtle) (Eukaryotes > Animals > Reptiles > Testudines)
Projected from a reference pathway through KEGG orthologs, so not all of it need apply to this organism.

Interactions and regulation (reference wiring, genes placed by orthology):
* Key: -> activation, -| inhibition, => induced expression, =| repressed expression, --- binding, -+- dissociation, ..> indirect effect, -/- lost interaction, ... state change.
* NFS1 -> MPST/TST
* MPST/TST -> MOCS3
* NFS1 -> MOCS3
* URM1 -> MOCS3
* 114018190 [MOCS2B] --- MOCS3; 102938295 [MOCS2A]

Genes:
* MPST (102936957): 3-mercaptopyruvate sulfurtransferase isoform X2 [K01011; EC 2.8.1.1, 2.8.1.2]
* TST (102937188): thiosulfate sulfurtransferase [K01011; EC 2.8.1.1, 2.8.1.2]
* 114018190: molybdopterin synthase catalytic subunit [K03635; EC 2.8.1.12]
* NFS1 (102930617): cysteine desulfurase, mitochondrial [K04487; EC 2.8.1.7]
* MOCS3 (102931457): adenylyltransferase and sulfurtransferase MOCS3 [K11996; EC 2.7.7.80, 2.8.1.11]
* URM1 (102944143): ubiquitin related modifier 1 [K12161]
* CTU2 (102937566): cytoplasmic tRNA 2-thiolation protein 2 [K14169]
* 102938295: molybdopterin synthase sulfur carrier subunit [K21232]

This pathway is Sulfur relay system - Chelonia mydas (green sea turtle).
KEGG pathway cmy04122
Class: Genetic Information Processing > Folding, sorting and degradation
